Wybutosine-tRNA(Phe) biosynthesis in Furnarius figulus

Class: tRNA modification. Proteins placed by automatic annotation (unreviewed entries).

Member: tRNA(Phe) 7-[(3-amino-3-carboxypropyl)-4-demethylwyosine(37)-N(4)]-methyltransferase (EC 2.1.1.282). Genes: Tyw3 (FURFIG_R02297, A0A7K5AUC8)
  4-demethyl-7-[(3S)-3-amino-3-carboxypropyl]wyosine(37) in tRNA(Phe) + S-adenosyl-L-methionine = 7-[(3S)-3-amino-3-carboxypropyl]wyosine(37) in tRNA(Phe) + S-adenosyl-L-homocysteine + H(+) [RHEA:36635]
Member: tRNA(Phe) [7-(3-amino-3-carboxypropyl)wyosine(37)-O]-methyltransferase (EC 2.1.1.290); tRNA(Phe) {7-[3-amino-3-(methoxycarbonyl)propyl]wyosine(37)-N}-methoxycarbonyltransferase (EC 2.3.1.231). Genes: Lcmt2 (FURFIG_R00622, A0A7K5B5N6)
  7-[(3S)-3-amino-3-carboxypropyl]wyosine(37) in tRNA(Phe) + S-adenosyl-L-methionine = 7-[(3S)-(3-amino-3-methoxycarbonyl)propyl]wyosine(37) in tRNA(Phe) + S-adenosyl-L-homocysteine [RHEA:36903]
  7-[(3S)-(3-amino-3-methoxycarbonyl)propyl]wyosine(37) in tRNA(Phe) + S-adenosyl-L-methionine + CO2 = wybutosine(37) in tRNA(Phe) + S-adenosyl-L-homocysteine + 2 H(+) [RHEA:37119]
